EMBL GEMs Rufibacter ruber CCM 8646: Citric Acid Cycle
Organism: Rufibacter ruber CCM 8646
11 reactions and 14 genes.
The model file names no subsystems; reactions are grouped by the subsystem or pathway that their identifiers have in BiGG, VMH, KEGG or MetaCyc, so a group may be only a fragment of its pathway.

1. Oxoglutarate dehydrogenase (dihydrolipoamide S-succinyltransferase) (AKGDb), EC 2.3.1.61
   CoA + S Succinyldihydrolipoamide -> Succinyl-CoA + Dihydrolipoamide  (cytosol)
   Genes: WP_066832903.1 or WP_066837810.1

2. Succinyl-CoA synthetase (ADP-forming) (SUCOAS), EC 6.2.1.5
   ATP + CoA + Succinate <-> ADP + Phosphate + Succinyl-CoA  (cytosol)
   Genes: WP_066831833.1 and WP_066838608.1

3. Fumarase (FUM), EC 4.2.1.2
   Fumarate + H2O <-> L-Malate  (cytosol)
   Genes: WP_066839511.1

4. Malate dehydrogenase (MDH), EC 1.1.1.37
   L-Malate + NAD+ <-> H+ + NADH + Oxaloacetate  (cytosol)
   Genes: WP_066832422.1 or WP_066836921.1

5. Citrate synthase (CS), EC 2.3.3.3
   Acetyl-CoA + H2O + Oxaloacetate -> Citrate + CoA + H+  (cytosol)
   Genes: WP_066829453.1

6. Aconitase (ACONT), EC 4.2.1.3
   Citrate <-> Isocitrate  (cytosol)
   Genes: WP_066833481.1

7. Isocitrate dehydrogenase (NADP) (ICDHyr), EC 1.1.1.42
   Isocitrate + NADP+ <-> 2-Oxoglutarate + CO2 + NADPH  (cytosol)
   Genes: WP_066831752.1

8. 2-Oxogluterate dehydrogenase (AKGDH), EC 2.3.1.61
   2-Oxoglutarate + CoA + NAD+ -> CO2 + NADH + Succinyl-CoA  (cytosol)
   Genes: WP_066832901.1 and WP_066832903.1 and WP_066833095.1

9. 2 oxoglutarate decarboxylase (OXGDC), EC 4.1.1.71
   2-Oxoglutarate + H+ -> CO2 + Succinic semialdehyde  (cytosol)
   Genes: WP_066832077.1 or WP_066832901.1

10. Malate dehydrogenase (ubiquinone 8 as acceptor) (MDH2)
   L-Malate + Ubiquinone-8 -> Oxaloacetate + Ubiquinol-8  (cytosol)
   Genes: WP_066836116.1

11. Malate dehydrogenase (menaquinone 8 as acceptor) (MDH3)
   L-Malate + Menaquinone 8 -> Menaquinol 8 + Oxaloacetate  (cytosol)
   Genes: WP_066836116.1

Genes: WP_066833481.1, WP_066832903.1, WP_066837810.1, WP_066832901.1, WP_066833095.1, WP_066829453.1, WP_066839511.1, WP_066831752.1, WP_066832422.1, WP_066836921.1, WP_066836116.1, WP_066832077.1, WP_066831833.1, WP_066838608.1